L-tryptophan biosynthesis in Seonamhaeicola sediminis

Class: Amino-acid biosynthesis. Proteins placed by automatic annotation (unreviewed entries).

Sub-pathway: L-tryptophan from chorismate
Step 2 of 5: anthranilate phosphoribosyltransferase (EC 2.4.2.18). Genes: trpD (E1J38_000305, A0A562YHT8)
  N-(5-phospho-beta-D-ribosyl)anthranilate + diphosphate = 5-phospho-alpha-D-ribose 1-diphosphate + anthranilate [RHEA:11768]
Step 4 of 5: indole-3-glycerol-phosphate synthase (EC 4.1.1.48). Genes: trpC (E1J38_000310, A0A562YI03)
  1-(2-carboxyphenylamino)-1-deoxy-D-ribulose 5-phosphate + H(+) = (1S,2R)-1-C-(indol-3-yl)glycerol 3-phosphate + CO2 + H2O [RHEA:23476]
Step 5 of 5: tryptophan synthase (EC 4.2.1.20). Genes: trpA (E1J38_000320, A0A562YHX4)
  (1S,2R)-1-C-(indol-3-yl)glycerol 3-phosphate + L-serine = D-glyceraldehyde 3-phosphate + L-tryptophan + H2O [RHEA:10532]
Step 5 of 5: tryptophan synthase (EC 4.2.1.20); phosphoribosylanthranilate isomerase (EC 5.3.1.24). Genes: trpB (E1J38_000315, A0A562YGZ1)
  (1S,2R)-1-C-(indol-3-yl)glycerol 3-phosphate + L-serine = D-glyceraldehyde 3-phosphate + L-tryptophan + H2O [RHEA:10532]
  N-(5-phospho-beta-D-ribosyl)anthranilate = 1-(2-carboxyphenylamino)-1-deoxy-D-ribulose 5-phosphate [RHEA:21540]
